Organism: Streptomyces tubercidicus. Proteins placed by automatic annotation (unreviewed entries).

Sub-pathway: (S)-malate from isocitrate
Step 2 of 2: malate synthase (EC 2.3.3.9). Genes: aceB (Stube_10740, A0A640UNZ4)
  glyoxylate + acetyl-CoA + H2O = (S)-malate + CoA + H(+) [RHEA:18181]

Pathway: glyoxylate cycle (carbohydrate metabolism) in Streptomyces tubercidicus.
